Protein sumoylation in Fusarium subglutinans

Class: Protein modification. Proteins placed by automatic annotation (unreviewed entries).

Other members. Genes: FSUBG_11052 (A0A8H5LB40), FSUBG_13453 (A0A8H5NVW2), FSUBG_178 (A0A8H5V9L8)
